CDP-diacylglycerol degradation in Gluconacetobacter liquefaciens

Class: Phospholipid metabolism. Proteins placed by automatic annotation (unreviewed entries).

Sub-pathway: phosphatidate from CDP-diacylglycerol
Step 1 of 1: CDP-diacylglycerol diphosphatase (EC 3.6.1.26). Genes: C7453_103155 (A0A370G4L5)
  a CDP-1,2-diacyl-sn-glycerol + H2O = a 1,2-diacyl-sn-glycero-3-phosphate + CMP + 2 H(+) [RHEA:15221]
